# Cysteine and methionine metabolism - Microcystis viridis
KEGG pathway mvz00270
Organism: Microcystis viridis (Prokaryotes > Bacteria > Cyanobacteriota > Microcystis)
The steps and any description are KEGG's general ones. This genome's genes are matched to them by orthology.
Class: Metabolism > Amino acid metabolism

Cysteine and methionine are sulfur-containing amino acids. Cysteine is synthesized from serine through different pathways in different organism groups. In bacteria and plants, cysteine is converted from serine (via acetylserine) by transfer of hydrogen sulfide. In animals, methionine-derived homocysteine is used as sulfur source and its condensation product with serine (cystathionine) is converted to cysteine. Cysteine is metabolized to pyruvate in multiple routes. Methionine is an essential amino acid, which animals cannot synthesize. In bacteria and plants, methionine is synthesized from aspartate. S-Adenosylmethionine (SAM), synthesized from methionine and ATP, is a methyl group donor in many important transfer reactions including DNA methylation for regulation of gene expression. SAM may also be used to regenerate methionine in the methionine salvage pathway.

## Cysteine biosynthesis, serine => cysteine (module M00021, complete in this genome)
Step 1: L-Serine <=> O-Acetyl-L-serine. L-Serine + Acetyl-CoA <=> O-Acetyl-L-serine + CoA (R00586, EC 2.3.1.30). Catalysed by serine O-acetyltransferase: cysE_1 (myaer102_09220), myaer102_15720, cysE_2 (myaer102_19620), cysE_3 (myaer102_47880).
Step 2: O-Acetyl-L-serine + Hydrogen sulfide => L-Cysteine. O-Acetyl-L-serine + Hydrogen sulfide <=> L-Cysteine + Acetate (R00897, EC 2.5.1.47). Catalysed by cysteine synthase: cysM (myaer102_17510), cysK_1 (myaer102_24610), cysK_2 (myaer102_32390), cysK_3 (myaer102_47890).

## Methionine salvage pathway (module M00034, partly present)
Step 1: L-Methionine => S-Adenosyl-L-methionine. Orthophosphate + Diphosphate + S-Adenosyl-L-methionine <=> ATP + L-Methionine + H2O (R00177, EC 2.5.1.6). Catalysed by S-adenosylmethionine synthetase: myaer102_19730.
Step 2: S-Adenosyl-L-methionine => S-Adenosylmethioninamine. S-Adenosyl-L-methionine + H+ <=> S-Adenosylmethioninamine + CO2 (R00178, EC 4.1.1.50). Catalysed by S-adenosylmethionine decarboxylase: myaer102_15310.
Step 3: S-Adenosylmethioninamine => 5'-Methylthioadenosine. S-Adenosylmethioninamine + Putrescine <=> 5'-Methylthioadenosine + Spermidine (R01920, EC 2.5.1.16). Catalysed by spermidine synthase: myaer102_42580.
Step 4: 5'-Methylthioadenosine => 5-Methylthio-D-ribose. Reaction R01401. No gene is listed for this step.
Step 5: 5-Methylthio-D-ribose => S-Methyl-5-thio-D-ribose 1-phosphate. Reaction R04143. No gene is listed for this step.
  Alternative to steps 4-5: 5'-Methylthioadenosine => S-Methyl-5-thio-D-ribose 1-phosphate. 5'-Methylthioadenosine + Orthophosphate <=> Adenine + S-Methyl-5-thio-D-ribose 1-phosphate (R01402, EC 2.4.2.28). Catalysed by 5'-methylthioadenosine phosphorylase: myaer102_19210; purine-nucleoside/S-methyl-5'-thioadenosine phosphorylase / adenosine deaminase: myaer102_25650.
Step 6: S-Methyl-5-thio-D-ribose 1-phosphate <=> S-Methyl-5-thio-D-ribulose 1-phosphate (R04420, EC 5.3.1.23). Catalysed by methylthioribose-1-phosphate isomerase: myaer102_13250.
Step 7: S-Methyl-5-thio-D-ribulose 1-phosphate => 2,3-Diketo-5-methylthiopentyl-1-phosphate. S-Methyl-5-thio-D-ribulose 1-phosphate <=> 2,3-Diketo-5-methylthiopentyl-1-phosphate + H2O (R07392, EC 4.2.1.109). Catalysed by methylthioribulose-1-phosphate dehydratase: myaer102_21660.
Step 8: 2,3-Diketo-5-methylthiopentyl-1-phosphate <=> 2-Hydroxy-3-keto-5-methylthiopentenyl-1-phosphate (R07393, EC 5.3.2.5). Catalysed by 2,3-diketo-5-methylthiopentyl-1-phosphate enolase: myaer102_47140.
Step 9: 2-Hydroxy-3-keto-5-methylthiopentenyl-1-phosphate => 1,2-Dihydroxy-5-(methylthio)pent-1-en-3-one. 2-Hydroxy-3-keto-5-methylthiopentenyl-1-phosphate + H2O <=> 1,2-Dihydroxy-5-(methylthio)pent-1-en-3-one + Orthophosphate (R07394, EC 3.1.3.87). Catalysed by 2-hydroxy-3-keto-5-methylthiopentenyl-1-phosphate phosphatase: myaer102_24170.
Step 10: 1,2-Dihydroxy-5-(methylthio)pent-1-en-3-one => 4-Methylthio-2-oxobutanoic acid. 1,2-Dihydroxy-5-(methylthio)pent-1-en-3-one + Oxygen <=> 4-Methylthio-2-oxobutanoic acid + Formate (R07364, EC 1.13.11.54). Catalysed by 1,2-dihydroxy-3-keto-5-methylthiopentene dioxygenase: myaer102_20050.
Step 11: 4-Methylthio-2-oxobutanoic acid => L-Methionine. Reaction R07396 or R12507. No gene is listed for this step.

## Methionine biosynthesis, aspartate => homoserine => methionine (module M00017, partly present)
Step 1: L-Aspartate => 4-Phospho-L-aspartate. ATP + L-Aspartate <=> ADP + 4-Phospho-L-aspartate (R00480, EC 2.7.2.4). Catalysed by aspartate kinase: myaer102_22800.
Step 2: 4-Phospho-L-aspartate => L-Aspartate 4-semialdehyde. L-Aspartate 4-semialdehyde + Orthophosphate + NADP+ <=> 4-Phospho-L-aspartate + NADPH + H+ (R02291, EC 1.2.1.11). Catalysed by aspartate-semialdehyde dehydrogenase: asd (myaer102_34710).
Step 3: L-Aspartate 4-semialdehyde <=> L-Homoserine. L-Homoserine + NAD+ <=> L-Aspartate 4-semialdehyde + NADH + H+ (R01773, EC 1.1.1.3). Catalysed by homoserine dehydrogenase: thrA (myaer102_19090). Alternatively: L-Homoserine + NADP+ <=> L-Aspartate 4-semialdehyde + NADPH + H+ (R01775, EC 1.1.1.3). Catalysed by homoserine dehydrogenase: thrA.
Step 4: L-Homoserine <=> O-Succinyl-L-homoserine. Succinyl-CoA + L-Homoserine <=> CoA + O-Succinyl-L-homoserine (R01777, EC 2.3.1.46). Catalysed by homoserine O-acetyltransferase/O-succinyltransferase: myaer102_24700.
Step 5: O-Succinyl-L-homoserine => L-Cystathionine. Reaction R03260. No gene is listed for this step.
Step 6: From the product of step 3: L-Homoserine => O-Phospho-L-homoserine. ATP + L-Homoserine <=> ADP + O-Phospho-L-homoserine (R01771, EC 2.7.1.39). Catalysed by homoserine kinase: thrB (myaer102_50460).
Step 7: O-Phospho-L-homoserine => L-Cystathionine. Reaction R13363. No gene is listed for this step.
Step 8: L-Cystathionine => L-Homocysteine. Reaction R01286. No gene is listed for this step.
Step 9: L-Homocysteine => L-Methionine. 5-Methyltetrahydrofolate + L-Homocysteine <=> Tetrahydrofolate + L-Methionine (R00946, EC 2.1.1.13). Catalysed by 5-methyltetrahydrofolate--homocysteine methyltransferase: metH (myaer102_54220).

## Methionine degradation (module M00035, partly present)
Step 1: L-Methionine => S-Adenosyl-L-methionine. Reaction R00177 (myaer102_19730), as in step 1 of module M00034.
Step 2: S-Adenosyl-L-methionine => S-Adenosyl-L-homocysteine. S-Adenosyl-L-methionine + DNA cytosine <=> S-Adenosyl-L-homocysteine + 5-Methylcytosine in DNA (R04858, EC 2.1.1.37). Catalysed by DNA (cytosine-5)-methyltransferase 1: myaer102_04890, myaer102_05110, myaer102_09040, myaer102_09860, hhaI (myaer102_23020), ngoBI (myaer102_23080), myaer102_26450, myaer102_30910, myaer102_32000, myaer102_33110, myaer102_35760, myaer102_39490, myaer102_50600.
Step 3: S-Adenosyl-L-homocysteine => L-Homocysteine. S-Adenosyl-L-homocysteine + H2O <=> Adenosine + L-Homocysteine (R00192, EC 3.13.2.1). Catalysed by adenosylhomocysteinase: myaer102_23450.
Step 4: L-Serine + L-Homocysteine => L-Cystathionine. Reaction R01290. No gene is listed for this step.

## Further reactions
  Methanethiol => L-Methionine. O-Acetyl-L-homoserine + Methanethiol <=> L-Methionine + Acetate (R00651, EC 2.5.1.49). Catalysed by O-acetylhomoserine (thiol)-lyase: myaer102_24710.
  1,2-Dihydroxy-5-(methylthio)pent-1-en-3-one => 3-(Methylthio)propanoate. 1,2-Dihydroxy-5-(methylthio)pent-1-en-3-one + Oxygen <=> 3-(Methylthio)propanoate + Formate + CO (R07363, EC 1.13.11.53). Catalysed by 1,2-dihydroxy-3-keto-5-methylthiopentene dioxygenase: myaer102_20050.
  L-Aspartate 4-semialdehyde => L-Homocysteine. Hydrogen sulfide + L-Aspartate 4-semialdehyde + 2 Reduced ferredoxin + 2 H+ <=> L-Homocysteine + H2O + 2 Oxidized ferredoxin (R12505, EC 2.8.1.16). Catalysed by L-aspartate semialdehyde sulfurtransferase: myaer102_50970; L-aspartate semialdehyde sulfurtransferase ferredoxin: myaer102_37050.
  L-Homoserine => O-Acetyl-L-homoserine. Acetyl-CoA + L-Homoserine <=> CoA + O-Acetyl-L-homoserine (R01776, EC 2.3.1.31). Catalysed by homoserine O-acetyltransferase/O-succinyltransferase: myaer102_24700.
  O-Acetyl-L-homoserine => L-Homocysteine. O-Acetyl-L-homoserine + Hydrogen sulfide <=> L-Homocysteine + Acetate (R01287, EC 2.5.1.49). Catalysed by O-acetylhomoserine (thiol)-lyase: myaer102_24710.
  O-Acetyl-L-homoserine => L-Homocysteine. O-Acetyl-L-homoserine + Thiosulfate + Thioredoxin + H+ <=> L-Homocysteine + Sulfite + Thioredoxin disulfide + Acetate (R02026). Catalysed by O-acetylhomoserine (thiol)-lyase: myaer102_24710.
  2-Oxobutanoate <=> (S)-2-Aminobutanoate. (S)-2-Aminobutanoate + 2-Oxoglutarate <=> 2-Oxobutanoate + L-Glutamate (R10991, EC 2.6.1.42). Catalysed by branched-chain amino acid aminotransferase: myaer102_13850.
  gamma-L-Glutamyl-L-2-aminobutyrate => Ophthalmate. ATP + gamma-L-Glutamyl-L-2-aminobutyrate + Glycine <=> ADP + Orthophosphate + Ophthalmate (R10994, EC 6.3.2.3). Catalysed by glutathione synthase: gshB (myaer102_41860).
  3-Sulfino-L-alanine => 3-Sulfinylpyruvate. 3-Sulfino-L-alanine + 2-Oxoglutarate <=> 3-Sulfinylpyruvate + L-Glutamate (R02619, EC 2.6.1.1). Catalysed by aspartate aminotransferase: aspC_2 (myaer102_10540).
  Mercaptopyruvate => 3-Mercaptolactate. 3-Mercaptolactate + NAD+ <=> Mercaptopyruvate + NADH + H+ (R03104, EC 1.1.1.27). Catalysed by L-lactate dehydrogenase: myaer102_40170.
  Mercaptopyruvate => Pyruvate. Mercaptopyruvate + Thioredoxin <=> Hydrogen sulfide + Pyruvate + Thioredoxin disulfide (R03105, EC 2.8.1.2). Catalysed by thiosulfate/3-mercaptopyruvate sulfurtransferase: myaer102_24580, myaer102_31300.
  L-Cysteine <=> Mercaptopyruvate. L-Cysteine + 2-Oxoglutarate <=> Mercaptopyruvate + Glutamate (R00896, EC 2.6.1.1). Catalysed by aspartate aminotransferase: aspC_2.
  L-Cysteate <=> 3-Sulfopyruvate. L-Cysteate + 2-Oxoglutarate <=> 3-Sulfopyruvate + L-Glutamate (R02433, EC 2.6.1.1). Catalysed by aspartate aminotransferase: aspC_2.
  3-Phosphonooxypyruvate <=> 3-Phospho-D-glycerate. 3-Phospho-D-glycerate + NAD+ <=> 3-Phosphonooxypyruvate + NADH + H+ (R01513, EC 1.1.1.95). Catalysed by D-3-phosphoglycerate dehydrogenase / 2-oxoglutarate reductase: serA (myaer102_23840).
  O-Phospho-L-serine => L-Cysteine. O-Phospho-L-serine + Hydrogen sulfide <=> L-Cysteine + Orthophosphate (R07274, EC 2.5.1.47). Catalysed by cysteine synthase: cysM, cysK_1, cysK_2, cysK_3.
  (2R)-3-Sulfolactate <=> 3-Sulfopyruvate. (2R)-3-Sulfolactate + NAD+ <=> 3-Sulfopyruvate + NADH + H+ (R07136, EC 1.1.1.37). Catalysed by malate dehydrogenase: myaer102_43880.

## Compounds on the reference map, across all species
S-Adenosyl-L-methionine; S-Adenosyl-L-homocysteine; Pyruvate; L-Alanine; L-Aspartate; Glutathione; Sulfate; L-Serine; L-Methionine; Sulfite; L-Cysteine; 2-Oxobutanoate; L-Homocysteine; 5'-Methylthioadenosine; 3-Phospho-D-glycerate; L-Homoserine; Hydrogen sulfide; Methanethiol; L-Aspartate 4-semialdehyde; L-Cystine; L-Cysteate; 3-Sulfino-L-alanine; D-Cysteine; Mercaptopyruvate; O-Acetyl-L-serine; O-Phospho-L-serine; O-Acetyl-L-homoserine; O-Phospho-L-homoserine; O-Succinyl-L-homoserine; S-Adenosylmethioninamine; 4-Methylthio-2-oxobutanoic acid; 1-Aminocyclopropane-1-carboxylate; L-Homocystine; Thiocysteine; Dehydroalanine; L-Cystathionine; (S)-2-Aminobutanoate; L-Methionine S-oxide; 4-Phospho-L-aspartate; 5-Methylthio-D-ribose; N-Formylmethionine; 3-Phosphonooxypyruvate; S-Inosyl-L-homocysteine; S-Ribosyl-L-homocysteine; S-Methyl-5-thio-D-ribose 1-phosphate; S-Methyl-5-thio-D-ribulose 1-phosphate; Nicotianamine; Aminoacyl-L-methionine; S-Glutathionyl-L-cysteine; 3-Sulfinylpyruvate; 3-Sulfopyruvate; 3-Mercaptolactate; S-Sulfo-L-cysteine; Ethylene; 3-(Methylthio)propanoate; Sulfur dioxide; 1-Deoxy-D-xylulose 5-phosphate; HSO3-; (S)-3-Sulfolactate; (2R)-3-Sulfolactate; 1,2-Dihydroxy-5-(methylthio)pent-1-en-3-one; 2,3-Diketo-5-methylthiopentyl-1-phosphate; 2-Hydroxy-3-keto-5-methylthiopentenyl-1-phosphate; N-Acyl-L-homoserine lactone; 5'-S-Methyl-5'-thioinosine; gamma-L-Glutamyl-L-2-aminobutyrate; Ophthalmate; S-Methyl-1-thio-D-xylulose 5-phosphate

## Modules complete in this genome
  Cysteine biosynthesis, serine => cysteine (M00021)

## Related pathways
  Glycolysis / Gluconeogenesis; Alanine, aspartate and glutamate metabolism; Glycine, serine and threonine metabolism; Valine, leucine and isoleucine biosynthesis; Taurine and hypotaurine metabolism; Glutathione metabolism; Pyruvate metabolism; Propanoate metabolism; Pantothenate and CoA biosynthesis; Terpenoid backbone biosynthesis; Sulfur metabolism
